Oxidative phosphorylation - Lactobacillus panisapium
KEGG pathway lpai00190
Organism: Lactobacillus panisapium (Prokaryotes > Bacteria > Bacilli > Lactobacillus)
The steps and any description are KEGG's general ones. This genome's genes are matched to them by orthology.
Class: Metabolism > Energy metabolism

Genes
- GYM71_04335: F0F1 ATP synthase subunit alpha [K02111; EC 7.1.2.2, 7.2.2.1]
- atpD (GYM71_04345): F0F1 ATP synthase subunit beta [K02112; EC 7.1.2.2, 7.2.2.1]
- GYM71_04340: F0F1 ATP synthase subunit gamma [K02115]
- GYM71_04330: F0F1 ATP synthase subunit delta [K02113]
- GYM71_04350: F0F1 ATP synthase subunit epsilon [K02114]
- atpB (GYM71_04315): F0F1 ATP synthase subunit A [K02108]
- atpF (GYM71_04325): F0F1 ATP synthase subunit B [K02109]
- atpE (GYM71_04320): F0F1 ATP synthase subunit C [K02110]
- GYM71_05630: HAD-IC family P-type ATPase [K01535; EC 7.1.2.1]
- GYM71_04960: manganese-dependent inorganic pyrophosphatase [K15986; EC 3.6.1.1]

Modules complete in this genome
- F-type ATPase, prokaryotes and chloroplasts (M00157)
